Chorismate biosynthesis in Christiangramia salexigens

Class: Metabolic intermediate biosynthesis. Proteins placed by automatic annotation (unreviewed entries).

Sub-pathway: chorismate from D-erythrose 4-phosphate and phosphoenolpyruvate
Step 3 of 7: 3-dehydroquinate dehydratase (EC 4.2.1.10). Genes: aroQ (LPB144_02705, A0A1L3J2N8)
  3-dehydroquinate = 3-dehydroshikimate + H2O [RHEA:21096]
Step 5 of 7: shikimate kinase (EC 2.7.1.71). Genes: aroK (LPB144_00285, A0A1L3J1E8)
  shikimate + ATP = 3-phosphoshikimate + ADP + H(+) [RHEA:13121]
Step 6 of 7: 3-phosphoshikimate 1-carboxyvinyltransferase (EC 2.5.1.19). Genes: aroA (LPB144_07495, A0A1L3J575)
  3-phosphoshikimate + phosphoenolpyruvate = 5-O-(1-carboxyvinyl)-3-phosphoshikimate + phosphate [RHEA:21256]
Step 7 of 7: chorismate synthase (EC 4.2.3.5). Genes: aroC (LPB144_03535, A0A1L3J342)
  5-O-(1-carboxyvinyl)-3-phosphoshikimate = chorismate + phosphate [RHEA:21020]
